CCN1: predicted functional interactions
Reactome functional interaction network. Organism: Homo sapiens.

- CCN1 has a predicted functional interaction (classifier score) with CCN2 (0.91).